Organism: Candidatus Amoebophilus asiaticus 5a2. Proteins placed by automatic annotation (unreviewed entries).

Member: dTDP-4-dehydrorhamnose 3,5-epimerase (EC 5.1.3.13). Genes: Aasi_1062 (B3ET55)
  dTDP-4-dehydro-6-deoxy-alpha-D-glucose = dTDP-4-dehydro-beta-L-rhamnose [RHEA:16969]
Member: dTDP-4-dehydrorhamnose reductase (EC 1.1.1.133). Genes: Aasi_1063 (B3ET56)
  dTDP-beta-L-rhamnose + NADP(+) = dTDP-4-dehydro-beta-L-rhamnose + NADPH + H(+) [RHEA:21796]

Pathway: dTDP-L-rhamnose biosynthesis (carbohydrate biosynthesis) in Candidatus Amoebophilus asiaticus 5a2.
